Coenzyme A biosynthesis in Amedibacillus dolichus

Class: Cofactor biosynthesis. Proteins placed by automatic annotation (unreviewed entries).

Sub-pathway: CoA from (R)-pantothenate
Step 1 of 5: pantothenate kinase (EC 2.7.1.33). Genes: coaX (DWZ83_08620, A0A415P673)
  (R)-pantothenate + ATP = (R)-4'-phosphopantothenate + ADP + H(+) [RHEA:16373]
Step 4 of 5: pantetheine-phosphate adenylyltransferase (EC 2.7.7.3). Genes: coaD (DWZ83_04295, A0A415PJR4)
  (R)-4'-phosphopantetheine + ATP + H(+) = 3'-dephospho-CoA + diphosphate [RHEA:19801]
Step 5 of 5: dephospho-CoA kinase (EC 2.7.1.24). Genes: coaE (DWZ83_00400, A0A415PRU1)
  3'-dephospho-CoA + ATP = ADP + CoA + H(+) [RHEA:18245]
